A KEGG organism pathway
Organism: Anopheles coluzzii (Eukaryotes > Animals > Insects > Diptera)
Derived from the reference map by orthology, which does not show that the pathway is active here.
Only part of this genome's gene assignments is listed here.

[Interactions and regulation (reference wiring, genes placed by orthology)]
Pi3K92E/Pi3K21B activates Phosphatidylinositol-3,4,5-trisphosphate by phosphorylation.
Phosphatidylinositol-3,4,5-trisphosphate activates Pdk1.
Pdk1 activates Akt by phosphorylation.
Akt inhibits the complex of gig + Tsc1 by phosphorylation.
The complex of gig + Tsc1 inhibits Rheb.
Rheb activates the complex of raptor + Tor + Lst8.
The complex of raptor + Tor + Lst8 activates Tap42 and S6k.
The complex of raptor + Tor + Lst8 inhibits Atg1 and 120961561 [ATG13] by phosphorylation.
Tap42 activates mts.
mts inhibits Atg1 by dephosphorylation.
Atg1 activates 120951155 [ATG2], Atg17, 120961561 [ATG13] and Atg6 by phosphorylation.
Atg1 activates Atg14.
Atg1 binds Atg101.
120961561 [ATG13] activates Atg9, Atg14 and Tango5.
120961561 [ATG13] binds Atg17 and Atg101.
Atg17 activates Atg16.
Tango5 activates Atg6.
Atg6 activates 120948253 [NRBF2] and Pi3K59F.
120948253 [NRBF2] activates Pi3K59F.
Pi3K59F activates 1-Phosphatidyl-D-myo-inositol by phosphorylation.
Atg14 activates 120948253 [NRBF2].
Atg14 binds Atg6.
120951155 [ATG2] binds Atg18a/120959934 [WIPI1_2]/120950983 [WDR45].
Atg18a/120959934 [WIPI1_2]/120950983 [WDR45] activates Atg16.
Pten inhibits Phosphatidylinositol-3,4,5-trisphosphate by dephosphorylation.
Ras85D/Ras64B indirectly activates Pdk1.
Dsor1 activates rl by phosphorylation.
rl activates the complex of gig + Tsc1 by phosphorylation.
Rab8/Rab39 binds GDP.
Rab8/Rab39 binds GTP.
sima indirectly activates BNIP3.
BNIP3 inhibits Rheb.
The complex of RagA-B + RagC-D activates the complex of raptor + Tor + Lst8.
Lst8 binds Tor.
Lkb1 activates 120953239 [PRKAA] by phosphorylation.
120953239 [PRKAA] activates the complex of gig + Tsc1 by phosphorylation.
120953239 [PRKAA] inhibits raptor by phosphorylation.
raptor binds Tor.
120950093 [CAMKK2] activates 120953239 [PRKAA] by phosphorylation.
Tak1 activates 120953239 [PRKAA] by phosphorylation.
Itpr inhibits Atg6.
Traf6 activates Atg1 by ubiquitination.
Syx17 activates Atg14.
EndoB activates Uvrag and Atg9.
Uvrag indirectly inhibits Atg14.
Uvrag activates Rubicon and Atg6.
Rubicon indirectly inhibits Pi3K59F.
Ire1 indirectly activates bsk.
120952492 [EIF2AK3] activates eIF2alpha by phosphorylation.
Gcn2 activates eIF2alpha by phosphorylation.
Vps15 activates Pi3K59F.
120951691 [MTMR3_4] inhibits 1-Phosphatidyl-1D-myo-inositol 3-phosphate by dephosphorylation.
1-Phosphatidyl-1D-myo-inositol 3-phosphate activates Atg18a/120959934 [WIPI1_2]/120950983 [WDR45] and 120961594 [ZFYVE1].
EDTP inhibits 1-Phosphatidyl-1D-myo-inositol 3-phosphate by dephosphorylation.
Atg7 activates Atg12 and 120953240 [GABARAP].
Atg12 binds Atg5.
Atg10 activates Atg12.
Atg16 binds the complex of Atg5 + Atg12.
The complex of Atg12 + Atg5 + Atg16 activates Atg3.
The complex of Atg12 + Atg5 + Atg16 indirectly activates 120953240 [GABARAP].
Atg3 activates 120953240 [GABARAP].
Atg4b/Atg4a activates 120953240 [GABARAP].
Phosphatidylethanolamine binds 120953240 [GABARAP].
Syx17 binds 120956392 [SNAP29].
Ykt6 binds 120956392 [SNAP29].
120956392 [SNAP29] binds Syx7.
120953240 [GABARAP] binds Epg5, Vps11 group (Vps11, Vps16A, dor, car, Vps39, lt), Bruce and Grasp65.
Epg5 binds Rab7.
Grasp65 binds 120959639 [LAMP1_2].
Vps11 group binds Rab7.

[Genes]
Pi3K59F (120958024): phosphatidylinositol 3-kinase catalytic subunit type 3 [K00914; EC 2.7.1.137]
Pi3K92E (120949499): phosphatidylinositol 4,5-bisphosphate 3-kinase catalytic subunit beta isoform [K00922; EC 2.7.1.153]
Pten (120959930): mucin-19 isoform X1 [K01110; EC 3.1.3.16, 3.1.3.48, 3.1.3.67]
120949785: cathepsin B-like [K01363; EC 3.4.22.1]
CtsB (120951099): cathepsin B [K01363; EC 3.4.22.1]
120951100: cathepsin B-like [K01363; EC 3.4.22.1]
120948987: procathepsin L-like [K01365; EC 3.4.22.15]
120956779: procathepsin L-like [K01365; EC 3.4.22.15]
120947875: lysosomal aspartic protease [K01379; EC 3.4.23.5]
Pi3K21B (120953852): LOW QUALITY PROTEIN: uncharacterized protein LOC120953852 [K02649]
RpL40 (120958529): ubiquitin-60S ribosomal protein L40 [K02927]
RpS27A (120959867): ubiquitin-40S ribosomal protein S27a [K02977]
Traf6 (120961031): TNF receptor-associated factor 6 [K03175; EC 2.3.2.27]
eIF2alpha (120956754): translation initiation factor 2 subunit 1 [K03237]
Dsor1 (120947396): mitogen-activated protein kinase kinase 1 [K04368; EC 2.7.12.2]
rl (120957306): mitogen-activated protein kinase 1/3 [K04371; EC 2.7.11.24]
mts (120960053): serine/threonine-protein phosphatase 2A catalytic subunit [K04382; EC 3.1.3.16]
Tak1 (120951365): mitogen-activated protein kinase kinase kinase 7 [K04427; EC 2.7.11.25]
bsk (120954773): stress-activated protein kinase JNK isoform X1 [K04440; EC 2.7.11.24]
Akt (120961024): RAC serine/threonine-protein kinase [K04456; EC 2.7.11.1]
S6k (120952346): ribosomal protein S6 kinase beta [K04688; EC 2.7.11.1]
Itpr (120947347): LOW QUALITY PROTEIN: inositol 1,4,5-trisphosphate receptor [K04958]
IKKepsilon (120957464): TANK-binding kinase 1 [K05410; EC 2.7.11.10]
Pdk1 (120947585): 3-phosphoinositide dependent protein kinase-1 [K06276; EC 2.7.11.1]
120959639: lysosome-associated membrane glycoprotein 1-like [K06528]
120953239: 5'-AMP-activated protein kinase catalytic subunit alpha-2-like [K07198; EC 2.7.11.31]
Tor (120958476): serine/threonine-protein kinase mTOR [K07203; EC 2.7.11.1]
raptor (120955315): regulatory associated protein of mTOR [K07204]
Tsc1 (120948747): tuberous sclerosis 1 [K07206]
gig (120958612): tuberous sclerosis 2 [K07207]
Rheb (120953448): GTP-binding protein Rheb homolog [K07208]
Lkb1 (120953454): serine/threonine-protein kinase 11 [K07298; EC 2.7.11.1]
120950093: calcium/calmodulin-dependent protein kinase kinase 2 [K07359; EC 2.7.11.17]
Ras85D (120952693): GTPase HRas [K07827]
Ras64B (120947830): ras-like protein 2 [K07830]
Rab1 (120951579): ras-related protein Rab-1A [K07874]
Rab7 (120953535): ras-related protein Rab-7a [K07897; EC 3.6.5.2]
Rab8 (120952839): ras-related protein Rab-8A [K07901]
Rab39 (120950185): ras-related protein Rab-39B [K07925]
Lst8 (120949685): target of rapamycin complex subunit LST8 [K08266]
sima (120948632): protein similar isoform X1 [K08268]
Atg1 (120954671): serine/threonine-protein kinase ULK2 isoform X1 [K08269; EC 2.7.11.1]
120961561: autophagy-related protein 13 homolog [K08331]
Vps15 (120954501): phosphoinositide-3-kinase, regulatory subunit 4 [K08333; EC 2.7.11.1]
Atg6 (120951694): beclin-1-like protein [K08334]
Atg12 (120950584): autophagy protein 12-like [K08336]
Atg7 (120956940): ubiquitin-like modifier-activating enzyme atg7 [K08337]
Atg5 (120955642): autophagy protein 5 [K08339]
120953240: gamma-aminobutyric acid receptor-associated protein [K08341]
Atg4b (120949873): LOW QUALITY PROTEIN: cysteine protease ATG4D [K08342; EC 3.4.22.-]
Atg4a (120955087): cysteine protease ATG4B [K08342; EC 3.4.22.-]
Atg3 (120955298): ubiquitin-like-conjugating enzyme ATG3 [K08343]
Syx7 (120953330): syntaxin 7 [K08488]
Syx17 (120950471): syntaxin 17 [K08491]
120956392: synaptosomal-associated protein 29 [K08509]
Ykt6 (120953156): synaptobrevin homolog YKT6 [K08516]
Ire1 (120947230): serine/threonine-protein kinase/endoribonuclease IRE1 [K08852; EC 2.7.11.1, 3.1.26.-]
120952492: eukaryotic translation initiation factor 2-alpha kinase 3 [K08860; EC 2.7.11.1]
Bruce (120948486): baculoviral IAP repeat-containing protein 6 isoform X1 [K10586; EC 2.3.2.23]
EndoB (120956417): endophilin-B1 isoform X1 [K11248]
BNIP3 (120947920): BCL2/adenovirus E1B 19 kDa protein-interacting protein 3 [K15464]
RagA-B (120948766): Ras-related GTP-binding protein A/B [K16185]
RagC-D (120953169): Ras-related GTP-binding protein C/D [K16186]
Gcn2 (120956944): eukaryotic translation initiation factor 2-alpha kinase 4 [K16196; EC 2.7.11.1]
Atg17 (120959901): RB1-inducible coiled-coil protein 1 isoform X1 [K17589]
120961594: zinc finger FYVE domain-containing protein 1-like isoform X1 [K17603]
Tap42 (120955607): immunoglobulin-binding protein 1 [K17606]
Atg10 (120959752): ubiquitin-like-conjugating enzyme ATG10 [K17888]
Atg14 (120955148): beclin 1-associated autophagy-related key regulator [K17889]
Atg16 (120951141): autophagy-related protein 16-1 [K17890]
120951155: LOW QUALITY PROTEIN: autophagy-related protein 2 homolog B [K17906]
Atg9 (120953998): autophagy-related protein 9A [K17907]
120959934: WD repeat domain phosphoinositide-interacting protein 2-like isoform X1 [K17908]
Atg18a (120961002): WD repeat domain phosphoinositide-interacting protein 2 [K17908]
120951691: uncharacterized protein LOC120951691 isoform X1 [K18082; EC 3.1.3.48, 3.1.3.64, 3.1.3.95]
EDTP (120958740): myotubularin-related protein 14 isoform X1 [K18086; EC 3.1.3.64, 3.1.3.95]
Rubicon (120961511): run domain Beclin-1 interacting and cysteine-rich containing protein [K19330]
Atg101 (120961212): autophagy-related protein 101 [K19730]
Vps11 (120953724): vacuolar protein sorting-associated protein 11 [K20179]
Vps16A (120954211): vacuolar protein sorting-associated protein 16 [K20180]
dor (120953543): vacuolar protein sorting-associated protein 18 [K20181]
car (120951208): vacuolar protein sorting-associated protein 33A [K20182]
Vps39 (120953267): Vam6/Vps39-like protein vacuolar protein sorting-associated protein 39 [K20183]
lt (120954678): vacuolar protein sorting-associated protein 41 [K20184]
120948253: nuclear receptor-binding factor 2 [K21246]
Tango5 (120955912): vacuole membrane protein 1 [K21248]
Uvrag (120955247): UV radiation resistance-associated gene protein [K21249]
120950983: WD repeat-containing protein 45 [K22991]
Epg5 (120960956): ectopic P granules protein 5 [K23883]
Grasp65 (120949271): Golgi reassembly-stacking protein [K26797]

Name of this pathway: Autophagy - animal - Anopheles coluzzii
KEGG pathway acoz04140
Class: Cellular Processes > Transport and catabolism

Autophagy (or macroautophagy) is a cellular catabolic pathway involving in protein degradation, organelle turnover, and non-selective breakdown of cytoplasmic components, which is evolutionarily conserved among eukaryotes and exquisitely regulated. This progress initiates with production of the autophagosome, a double-membrane intracellular structure of reticular origin that engulfs cytoplasmic contents and ultimately fuses with lysosomes for cargo degradation. Autophagy is regulated in response to extra- or intracellular stress and signals such as starvation, growth factor deprivation and ER stress. Constitutive level of autophagy plays an important role in cellular homeostasis and maintains quality control of essential cellular components.
